RNA biosynthesis > RNA polymerase II-dependent transcription > transcription co-activation > MEDIATOR complex > other components
Medicago truncatula, MapMan bin assignment (PLAZA 5.0)

Identifier: 15.3.4.4.5
Parent bin: RNA biosynthesis > RNA polymerase II-dependent transcription > transcription co-activation > MEDIATOR complex
Child terms with annotated genes: RNA biosynthesis > RNA polymerase II-dependent transcription > transcription co-activation > MEDIATOR complex > other components > component MED25 (6); RNA biosynthesis > RNA polymerase II-dependent transcription > transcription co-activation > MEDIATOR complex > other components > component MED26 (1); RNA biosynthesis > RNA polymerase II-dependent transcription > transcription co-activation > MEDIATOR complex > other components > component MED34 (1)

RNA biosynthesis > RNA polymerase II-dependent transcription > transcription co-activation > MEDIATOR complex > other components > component MED25 (6):
Medtr1g013000, Medtr5g054680, Medtr5g054690, Medtr6g085080, Medtr6g085100, Medtr7g077950

RNA biosynthesis > RNA polymerase II-dependent transcription > transcription co-activation > MEDIATOR complex > other components > component MED26 (1):
- Medtr7g089140

RNA biosynthesis > RNA polymerase II-dependent transcription > transcription co-activation > MEDIATOR complex > other components > component MED34 (1):
Medtr5g026590
